L-serine biosynthesis in Galbibacter marinus

Class: Amino-acid biosynthesis. Proteins placed by automatic annotation (unreviewed entries).

Sub-pathway: L-serine from 3-phospho-D-glycerate
Step 2 of 3: phosphoserine transaminase (EC 2.6.1.52). Genes: serC (I215_03670, K2Q570)
  O-phospho-L-serine + 2-oxoglutarate = 3-phosphooxypyruvate + L-glutamate [RHEA:14329]
  4-(phosphooxy)-L-threonine + 2-oxoglutarate = (R)-3-hydroxy-2-oxo-4-phosphooxybutanoate + L-glutamate [RHEA:16573]
